MapMan bin: Carbohydrate metabolism > starch metabolism > degradation > phosphorylation > regulatory protein (LESV)
Species: Spirodela polyrhiza
Database: MapMan bin assignment (MapMan store resource 545)
Identifier: 3.2.3.1.4
Parent bin: Carbohydrate metabolism > starch metabolism > degradation > phosphorylation

Genes assigned to this bin (1):
- spipo24g0022300
